DNA replication in Myxococcus llanfairpwllgwyngyllgogerychwyrndrobwllllantysiliogogogochensis

Class: Genetic information processing. Proteins placed by automatic annotation (unreviewed entries).

Member: ribonucleoside-diphosphate reductase (EC 1.17.4.1). Genes: FJV41_40605 (A0A540WMG9), FJV41_40610 (A0A540WMX3)
  a 2'-deoxyribonucleoside 5'-diphosphate + [thioredoxin]-disulfide + H2O = a ribonucleoside 5'-diphosphate + [thioredoxin]-dithiol [RHEA:23252]
